# Protein biosynthesis > organelle machinery > mitochondrial ribosome biogenesis > small ribosomal subunit proteome

Organism: Lotus japonicus
Source: MapMan bin assignment (MapMan store resource 543)

Protein biosynthesis > organelle machinery > mitochondrial ribosome biogenesis > small ribosomal subunit proteome > component uS2m (1):
- lotjagi1g1v0557100

Protein biosynthesis > organelle machinery > mitochondrial ribosome biogenesis > small ribosomal subunit proteome > component uS11m (1):
- lotjagi2g1v0158600

Protein biosynthesis > organelle machinery > mitochondrial ribosome biogenesis > small ribosomal subunit proteome > component uS12m (1):
- g9jlu9

Protein biosynthesis > organelle machinery > mitochondrial ribosome biogenesis > small ribosomal subunit proteome > component uS14m (1):
g9jlu2

Protein biosynthesis > organelle machinery > mitochondrial ribosome biogenesis > small ribosomal subunit proteome > component uS15m (1):
lotjagi3g1v0352400

Protein biosynthesis > organelle machinery > mitochondrial ribosome biogenesis > small ribosomal subunit proteome > component bS16m (1):
lotjagi6g1v0230500

Protein biosynthesis > organelle machinery > mitochondrial ribosome biogenesis > small ribosomal subunit proteome > component uS17m (1):
lotjagi3g1v0199000

Protein biosynthesis > organelle machinery > mitochondrial ribosome biogenesis > small ribosomal subunit proteome > component bS18m (1):
lotjagi1g1v0121500

Protein biosynthesis > organelle machinery > mitochondrial ribosome biogenesis > small ribosomal subunit proteome > component uS19m (1):
lotjagi3g1v0380200

Protein biosynthesis > organelle machinery > mitochondrial ribosome biogenesis > small ribosomal subunit proteome > component bS21m or bS21c (2):
- lotjagi4g1v0011300
- lotjagi5g1v0173000

Protein biosynthesis > organelle machinery > mitochondrial ribosome biogenesis > small ribosomal subunit proteome > component uS3m (1):
- g9jls5

Protein biosynthesis > organelle machinery > mitochondrial ribosome biogenesis > small ribosomal subunit proteome > component mS22 (1):
- lotjagi1g1v0425900

Protein biosynthesis > organelle machinery > mitochondrial ribosome biogenesis > small ribosomal subunit proteome > component mS23 (2):
- lotjagi2g1v0064800
- lotjagi6g1v0039200

Protein biosynthesis > organelle machinery > mitochondrial ribosome biogenesis > small ribosomal subunit proteome > component mS29 (3):
lotjagi2g1v0229600_lc, lotjagi6g1v0106000, lotjagi2g1v0229800_lc

Protein biosynthesis > organelle machinery > mitochondrial ribosome biogenesis > small ribosomal subunit proteome > component mS33 (1):
- lotjagi3g1v0381100

Protein biosynthesis > organelle machinery > mitochondrial ribosome biogenesis > small ribosomal subunit proteome > component mS34 (2):
- lotjagi3g1v0287600
- lotjagi6g1v0081000

Protein biosynthesis > organelle machinery > mitochondrial ribosome biogenesis > small ribosomal subunit proteome > component mS35 (1):
lotjagi4g1v0358500

Protein biosynthesis > organelle machinery > mitochondrial ribosome biogenesis > small ribosomal subunit proteome > component mS47 (2):
lotjagi3g1v0063200 lotjagi5g1v0051800

Protein biosynthesis > organelle machinery > mitochondrial ribosome biogenesis > small ribosomal subunit proteome > component mS77 (1):
- lotjagi5g1v0015200

Protein biosynthesis > organelle machinery > mitochondrial ribosome biogenesis > small ribosomal subunit proteome > component mS78/mS79 (3):
lotjagi3g1v0010400, lotjagi4g1v0046300, lotjagi6g1v0344100

Protein biosynthesis > organelle machinery > mitochondrial ribosome biogenesis > small ribosomal subunit proteome > component uS4m (3):
lotjagi5g1v0122400, g9jlt5, lotjagi5g1v0223500_lc

Protein biosynthesis > organelle machinery > mitochondrial ribosome biogenesis > small ribosomal subunit proteome > component mS80 (2):
lotjagi2g1v0408700, lotjagi6g1v0029600

Protein biosynthesis > organelle machinery > mitochondrial ribosome biogenesis > small ribosomal subunit proteome > component mS81 (2):
- lotjagi4g1v0228300
- lotjagi1g1v0523400

Protein biosynthesis > organelle machinery > mitochondrial ribosome biogenesis > small ribosomal subunit proteome > component mS82 (2):
lotjagi4g1v0362400, lotjagi5g1v0189700

Protein biosynthesis > organelle machinery > mitochondrial ribosome biogenesis > small ribosomal subunit proteome > component mS83 (1):
lotjagi4g1v0345800

Protein biosynthesis > organelle machinery > mitochondrial ribosome biogenesis > small ribosomal subunit proteome > component mS84 (1):
lotjagi6g1v0264400

Protein biosynthesis > organelle machinery > mitochondrial ribosome biogenesis > small ribosomal subunit proteome > component mS86 (2):
lotjagi4g1v0084200, lotjagi1g1v0437500

Protein biosynthesis > organelle machinery > mitochondrial ribosome biogenesis > small ribosomal subunit proteome > component mS87 (1):
lotjagi6g1v0189900

Protein biosynthesis > organelle machinery > mitochondrial ribosome biogenesis > small ribosomal subunit proteome > component uS5m (2):
- lotjagi3g1v0014800
- lotjagi6g1v0305300

Protein biosynthesis > organelle machinery > mitochondrial ribosome biogenesis > small ribosomal subunit proteome > component uS6m (2):
- lotjagi2g1v0223300
- lotjagi3g1v0329300

Protein biosynthesis > organelle machinery > mitochondrial ribosome biogenesis > small ribosomal subunit proteome > component uS8m (2):
- lotjagi1g1v0742200
- lotjagi4g1v0441900

Protein biosynthesis > organelle machinery > mitochondrial ribosome biogenesis > small ribosomal subunit proteome > component uS9m (1):
lotjagi3g1v0535600

Protein biosynthesis > organelle machinery > mitochondrial ribosome biogenesis > small ribosomal subunit proteome > component uS10m (1):
- g9jlv2

Identifier: 17.6.1.3
Parent bin: Protein biosynthesis > organelle machinery > mitochondrial ribosome biogenesis
Child terms with annotated genes: Protein biosynthesis > organelle machinery > mitochondrial ribosome biogenesis > small ribosomal subunit proteome > component uS2m (1); Protein biosynthesis > organelle machinery > mitochondrial ribosome biogenesis > small ribosomal subunit proteome > component uS11m (1); Protein biosynthesis > organelle machinery > mitochondrial ribosome biogenesis > small ribosomal subunit proteome > component uS12m (1); Protein biosynthesis > organelle machinery > mitochondrial ribosome biogenesis > small ribosomal subunit proteome > component uS14m (1); Protein biosynthesis > organelle machinery > mitochondrial ribosome biogenesis > small ribosomal subunit proteome > component uS15m (1); Protein biosynthesis > organelle machinery > mitochondrial ribosome biogenesis > small ribosomal subunit proteome > component bS16m (1); Protein biosynthesis > organelle machinery > mitochondrial ribosome biogenesis > small ribosomal subunit proteome > component uS17m (1); Protein biosynthesis > organelle machinery > mitochondrial ribosome biogenesis > small ribosomal subunit proteome > component bS18m (1); Protein biosynthesis > organelle machinery > mitochondrial ribosome biogenesis > small ribosomal subunit proteome > component uS19m (1); Protein biosynthesis > organelle machinery > mitochondrial ribosome biogenesis > small ribosomal subunit proteome > component bS21m or bS21c (2); Protein biosynthesis > organelle machinery > mitochondrial ribosome biogenesis > small ribosomal subunit proteome > component uS3m (1); Protein biosynthesis > organelle machinery > mitochondrial ribosome biogenesis > small ribosomal subunit proteome > component mS22 (1); Protein biosynthesis > organelle machinery > mitochondrial ribosome biogenesis > small ribosomal subunit proteome > component mS23 (2); Protein biosynthesis > organelle machinery > mitochondrial ribosome biogenesis > small ribosomal subunit proteome > component mS29 (3); Protein biosynthesis > organelle machinery > mitochondrial ribosome biogenesis > small ribosomal subunit proteome > component mS33 (1); Protein biosynthesis > organelle machinery > mitochondrial ribosome biogenesis > small ribosomal subunit proteome > component mS34 (2); Protein biosynthesis > organelle machinery > mitochondrial ribosome biogenesis > small ribosomal subunit proteome > component mS35 (1); Protein biosynthesis > organelle machinery > mitochondrial ribosome biogenesis > small ribosomal subunit proteome > component mS47 (2); Protein biosynthesis > organelle machinery > mitochondrial ribosome biogenesis > small ribosomal subunit proteome > component mS77 (1); Protein biosynthesis > organelle machinery > mitochondrial ribosome biogenesis > small ribosomal subunit proteome > component mS78/mS79 (3); Protein biosynthesis > organelle machinery > mitochondrial ribosome biogenesis > small ribosomal subunit proteome > component uS4m (3); Protein biosynthesis > organelle machinery > mitochondrial ribosome biogenesis > small ribosomal subunit proteome > component mS80 (2); Protein biosynthesis > organelle machinery > mitochondrial ribosome biogenesis > small ribosomal subunit proteome > component mS81 (2); Protein biosynthesis > organelle machinery > mitochondrial ribosome biogenesis > small ribosomal subunit proteome > component mS82 (2); Protein biosynthesis > organelle machinery > mitochondrial ribosome biogenesis > small ribosomal subunit proteome > component mS83 (1); Protein biosynthesis > organelle machinery > mitochondrial ribosome biogenesis > small ribosomal subunit proteome > component mS84 (1); Protein biosynthesis > organelle machinery > mitochondrial ribosome biogenesis > small ribosomal subunit proteome > component mS86 (2); Protein biosynthesis > organelle machinery > mitochondrial ribosome biogenesis > small ribosomal subunit proteome > component mS87 (1); Protein biosynthesis > organelle machinery > mitochondrial ribosome biogenesis > small ribosomal subunit proteome > component uS5m (2); Protein biosynthesis > organelle machinery > mitochondrial ribosome biogenesis > small ribosomal subunit proteome > component uS6m (2); Protein biosynthesis > organelle machinery > mitochondrial ribosome biogenesis > small ribosomal subunit proteome > component uS8m (2); Protein biosynthesis > organelle machinery > mitochondrial ribosome biogenesis > small ribosomal subunit proteome > component uS9m (1); Protein biosynthesis > organelle machinery > mitochondrial ribosome biogenesis > small ribosomal subunit proteome > component uS10m (1)
